Pathway: Glutathione metabolism - Rhodococcus oxybenzonivorans
KEGG pathway roz00480
Organism: Rhodococcus oxybenzonivorans (Prokaryotes > Bacteria > Actinomycetota > Rhodococcus)
Projected from a reference pathway through KEGG orthologs, so not all of it need apply to this organism.
Class: Metabolism > Metabolism of other amino acids

Reactions
- L-Glutamate => gamma-L-Glutamyl-L-cysteine. ATP + L-Glutamate + L-Cysteine <=> ADP + Orthophosphate + gamma-L-Glutamyl-L-cysteine (R00894, EC 6.3.2.2). Catalysed by glutamate---cysteine ligase: CBI38_22570; glutamate---cysteine ligase / carboxylate-amine ligase: CBI38_03040, CBI38_05885, CBI38_07285, CBI38_11415, CBI38_30220.
- 5-Oxoproline => L-Glutamate. ATP + 5-Oxoproline + 2 H2O <=> ADP + Orthophosphate + L-Glutamate (R00251, EC 3.5.2.9). Catalysed by 5-oxoprolinase (ATP-hydrolysing) subunit A: CBI38_03840.
- Glutathione => Glutathione disulfide. Hydrogen peroxide + 2 Glutathione <=> Glutathione disulfide + 2 H2O (R00274, EC 1.11.1.9). Catalysed by glutathione peroxidase: CBI38_05840.
- Glutathione => Cys-Gly + L-Glutamate. Glutathione + H2O <=> Cys-Gly + L-Glutamate (R00494, EC 3.4.19.13). Catalysed by gamma-glutamyltranspeptidase / glutathione hydrolase: CBI38_03025, CBI38_21740.
- Cys-Gly => Glycine + L-Cysteine. Cys-Gly + H2O <=> L-Cysteine + Glycine (R00899, EC 3.4.11.1, 3.4.11.2). Catalysed by leucyl aminopeptidase: CBI38_12125; aminopeptidase N: CBI38_08345, CBI38_11035.
- Glutathione + L-Amino acid => (5-L-Glutamyl)-L-amino acid + Cys-Gly. Glutathione + L-Amino acid <=> Cys-Gly + (5-L-Glutamyl)-L-amino acid (R01262, EC 2.3.2.2). Catalysed by gamma-glutamyltranspeptidase / glutathione hydrolase: CBI38_03025, CBI38_21740.
- R-S-Glutathione => R-S-Cysteinylglycine + L-Glutamate. R-S-Glutathione + H2O <=> R-S-Cysteinylglycine + L-Glutamate (R03916, EC 2.3.2.2). Catalysed by gamma-glutamyltranspeptidase / glutathione hydrolase: CBI38_03025, CBI38_21740.
- R-S-Cysteinylglycine => S-Substituted L-cysteine + Glycine. R-S-Cysteinylglycine + H2O <=> S-Substituted L-cysteine + Glycine (R04951, EC 3.4.11.1, 3.4.11.2). Catalysed by leucyl aminopeptidase: CBI38_12125; aminopeptidase N: CBI38_08345, CBI38_11035.
- NADP+ => NADPH. Isocitrate + NADP+ <=> 2-Oxoglutarate + CO2 + NADPH + H+ (R00267, EC 1.1.1.42). Catalysed by isocitrate dehydrogenase: CBI38_06650, CBI38_19580.
- NADP+ => NADPH. 6-Phospho-D-gluconate + NADP+ <=> D-Ribulose 5-phosphate + CO2 + NADPH + H+ (R01528, EC 1.1.1.44). Catalysed by 6-phosphogluconate dehydrogenase: CBI38_00015, CBI38_01085, CBI38_15310, CBI38_29925.
- NADP+ => NADPH. beta-D-Glucose 6-phosphate + NADP+ <=> D-Glucono-1,5-lactone 6-phosphate + NADPH + H+ (R02736, EC 1.1.1.363, 1.1.1.49). Catalysed by glucose-6-phosphate 1-dehydrogenase: CBI38_15810, CBI38_23085, CBI38_27045, CBI38_29945.
- Putrescine => Spermidine. S-Adenosylmethioninamine + Putrescine <=> 5'-Methylthioadenosine + Spermidine (R01920, EC 2.5.1.16). Catalysed by spermidine synthase: CBI38_26765.
- Cadaverine => Aminopropylcadaverine. S-Adenosylmethioninamine + Cadaverine <=> 5'-Methylthioadenosine + Aminopropylcadaverine (R08359, EC 2.5.1.16). Catalysed by spermidine synthase: CBI38_26765.

Compounds on the reference map, across all species
NADPH; NADP+; Acetyl-CoA; L-Glutamate; Glycine; Glutathione; Ascorbate; L-Ornithine; L-Cysteine; Glutathione disulfide; Putrescine; L-Amino acid; Spermidine; gamma-L-Glutamyl-L-cysteine; Spermine; RX; Cys-Gly; Cadaverine; 5-Oxoproline; Trypanothione; R-S-Glutathione; Trypanothione disulfide; Bis-gamma-glutamylcystine; (5-L-Glutamyl)-L-amino acid; Dehydroascorbate; S-Substituted L-cysteine; S-Substituted N-acetyl-L-cysteine; R-S-Cysteinylglycine; Glutathionylspermidine; Glutathionylspermine; Bis(glutathionyl)spermine; Bis(glutathionyl)spermine disulfide; Aminopropylcadaverine; Glutathionylaminopropylcadaverine; Homotrypanothione; Homotrypanothione disulfide; Tryparedoxin; Tryparedoxin disulfide

Related pathways
- Arginine biosynthesis; Alanine, aspartate and glutamate metabolism; Cysteine and methionine metabolism; Taurine and hypotaurine metabolism; Cyanoamino acid metabolism
